Pathway: ABC transporters - Nematolebias whitei (Rio pearlfish)
KEGG pathway nwh02010
Organism: Nematolebias whitei (Rio pearlfish) (Eukaryotes > Animals > Fishes > other Teleostei)
The steps and any description are KEGG's general ones. This genome's genes are matched to them by orthology.
Class: Environmental Information Processing > Membrane transport

The ATP-binding cassette (ABC) transporters form one of the largest known protein families, and are widespread in bacteria, archaea, and eukaryotes. They couple ATP hydrolysis to active transport of a wide variety of substrates such as ions, sugars, lipids, sterols, peptides, proteins, and drugs. The structure of a prokaryotic ABC transporter usually consists of three components; typically two integral membrane proteins each having six transmembrane segments, two peripheral proteins that bind and hydrolyze ATP, and a periplasmic (or lipoprotein) substrate-binding protein. Many of the genes for the three components form operons as in fact observed in many bacterial and archaeal genomes. On the other hand, in a typical eukaryotic ABC transporter, the membrane spanning protein and the ATP-binding protein are fused, forming a multi-domain protein with the membrane-spanning domain (MSD) and the nucleotide-binding domain (NBD).

Genes:
  cftr (119415888): cystic fibrosis transmembrane conductance regulator [K05031; EC 5.6.1.6]
  abcc8 (119416013): ATP-binding cassette subfamily C (CFTR/MRP) member 8 [K05032]
  abca7 (119407681): ATP-binding cassette, subfamily A (ABC1), member 1 [K05641]
  abca1b (119408377): ATP-binding cassette, subfamily A (ABC1), member 1 [K05641]
  119422387: ATP-binding cassette, subfamily A (ABC1), member 1 [K05641]
  119426037: ATP-binding cassette, subfamily A (ABC1), member 1 [K05641]
  abca3b (119421646): ATP-binding cassette, subfamily A (ABC1), member 3 [K05643]
  abca4b (119415218): ATP-binding cassette, subfamily A (ABC1), member 4 [K05644]
  abca4a (119426589): ATP-binding cassette, subfamily A (ABC1), member 4 [K05644]
  abca12 (119418848): ATP-binding cassette, subfamily A (ABC1), member 12 [K05646]
  abca5 (119424229): ATP-binding cassette, subfamily A (ABC1), member 5 [K05648]
  tap1 (119409807): antigen peptide transporter 1 [K05653; EC 7.4.2.14]
  tap2t (119424192): antigen peptide transporter 2 [K05654; EC 7.4.2.14]
  tap2a (119425879): antigen peptide transporter 2a [K05654; EC 7.4.2.14]
  abcb8 (119414661): ATP-binding cassette, subfamily B (MDR/TAP), member 8 [K05655]
  abcb10 (119430064): ATP-binding cassette, subfamily B (MDR/TAP), member 10 [K05657]
  abcb4 (119409745): ATP-binding cassette, sub-family B (MDR/TAP), member 4 [K05658; EC 7.6.2.2]
  abcb6a (119428824): ATP-binding cassette, subfamily B (MDR/TAP), member 6 [K05661]
  abcb7 (119408516): ATP-binding cassette, subfamily B (MDR/TAP), member 7 [K05662]
  abcb11a (119419130): bile salt export pump [K05664]
  abcb11b (119428781): bile salt export pump [K05664]
  119421956: multidrug resistance-associated protein 1-like [K05665; EC 7.6.2.3]
  abcc6a (119422866): multidrug resistance-associated protein 1 [K05665; EC 7.6.2.3]
  abcc2 (119418282): ATP-binding cassette, subfamily C (CFTR/MRP), member 2 [K05666]
  abcc3 (119423893): ATP-binding cassette, subfamily C (CFTR/MRP), member 3 [K05667]
  wu:fb13g09 (119408394): ATP-binding cassette, subfamily C (CFTR/MRP), member 5 [K05668]
  119411468: ATP-binding cassette, subfamily C (CFTR/MRP), member 5 [K05668]
  119411469: ATP-binding cassette, subfamily C (CFTR/MRP), member 5 [K05668]
  abcc12 (119430179): ATP-binding cassette, subfamily C (CFTR/MRP), member 12 [K05672]
  abcc4 (119428760): ATP-binding cassette, subfamily C (CFTR/MRP), member 4 [K05673]
  abcc10 (119422620): ATP-binding cassette, subfamily C (CFTR/MRP), member 10 [K05674]
  119428269: ATP-binding cassette sub-family D member 2 isoform X1 [K05676; EC 7.6.2.4]
  119426537: ATP-binding cassette sub-family D member 3 [K05677; EC 7.6.2.4]
  abcd4 (119417897): ATP-binding cassette sub-family D member 4 [K05678; EC 7.6.2.8]
  abcg4a (119420303): ATP-binding cassette, subfamily G (WHITE), member 4 [K05680]
  abcg2a (119415076): broad substrate specificity ATP-binding cassette transporter ABCG2 [K05681]
  119422462: broad substrate specificity ATP-binding cassette transporter ABCG2-like [K05681]
  abcg5 (119412532): ATP-binding cassette, subfamily G (WHITE), member 5 (sterolin 1) [K05683]
  abcg8 (119412522): ATP-binding cassette, subfamily G (WHITE), member 8 (sterolin 2) [K05684]
